FAD biosynthesis in Methanocaldococcus lauensis

Class: Cofactor biosynthesis. Proteins placed by automatic annotation (unreviewed entries).

Sub-pathway: FAD from FMN
Step 1 of 1: FAD synthase (EC 2.7.7.2). Genes: ribL (MLAUSG7_1046, A0A8D6PS03)
  FMN + ATP + H(+) = FAD + diphosphate [RHEA:17237]
